Coenzyme metabolism > iron-sulfur cluster assembly machinery > plastidial SUF system > transfer phase > scaffold protein (HCF101)
Glycine max, MapMan bin assignment (MapMan store resource 533)

Identifier: 7.11.1.2.3
Parent bin: Coenzyme metabolism > iron-sulfur cluster assembly machinery > plastidial SUF system > transfer phase

Genes assigned to this bin (2):
- LOC100781396 (fe-S cluster assembly factor HCF101, chloroplastic)
- LOC100787510 (fe-S cluster assembly factor HCF101, chloroplastic)
